Organism: Henriciella barbarensis. Proteins placed by automatic annotation (unreviewed entries).

Other members. Genes: D1224_06310 (A0A399QYK8)

Pathway: UMP biosynthesis via salvage pathway (pyrimidine metabolism) in Henriciella barbarensis.
